D-ribose degradation in Rhizobium skierniewicense

Class: Carbohydrate metabolism. Proteins placed by automatic annotation (unreviewed entries).

Sub-pathway: D-ribose 5-phosphate from beta-D-ribopyranose
Step 2 of 2: ribokinase (EC 2.7.1.15). Genes: rbsK (GGQ73_000427, A0A7W6C7Z3), rbsK (GGQ73_002709, A0A7W6CDU9), rbsK (GGQ73_004657, A0A7W6G5K9)
  D-ribose + ATP = D-ribose 5-phosphate + ADP + H(+) [RHEA:13697]
